Propanoate metabolism in Photobacterium phosphoreum
Subsystem of Photobacterium_phosphoreum_S22_bc18_testmultiplegenomes (TheMEMOLab/SalmonMicrobialGenomeAtlas_SMGA), a genome-scale metabolic model of Photobacterium phosphoreum. It holds 5 reactions and 7 genes.

1. Acetoacetyl Coenzyme A:Acetate Coa-Transferase (AACOAT), EC 6.2.1.16
   Acetoacetate + ATP + Coenzyme A -> Acetoacetyl-CoA + AMP + Diphosphate  (cytosol)
   Genes: Photobacterium_phosphoreum_S22_bc18__testmultiplegenomes.RAST.CDS.466 or Photobacterium_phosphoreum_S22_bc18__testmultiplegenomes.RAST.CDS.2945 or Photobacterium_phosphoreum_S22_bc18__testmultiplegenomes.RAST.CDS.3107

2. Acylyl-CoA reductase (ACOAR)
   proton + Nicotinamide adenine dinucleotide phosphate - reduced + acryloyl-CoA(4-) <-> Nicotinamide adenine dinucleotide phosphate + Propanoyl-CoA  (cytosol)
   Genes: Photobacterium_phosphoreum_S22_bc18__testmultiplegenomes.RAST.CDS.2568

3. Phosphate acetyltransferase (PTA2), EC 2.3.1.222, 2.3.1.8
   hydrogenphosphate + Propanoyl-CoA -> Coenzyme A + Propanoyl phosphate  (cytosol)
   Genes: Photobacterium_phosphoreum_S22_bc18__testmultiplegenomes.RAST.CDS.1900

4. 2-Methylisocitrate Dehydratase (MICITDr), EC 4.2.1.99
   (Z)-but-2-ene-1,2,3-tricarboxylate + Water <-> (2S,3R)-3-hydroxybutane-1,2,3-tricarboxylate  (cytosol)
   Genes: Photobacterium_phosphoreum_S22_bc18__testmultiplegenomes.RAST.CDS.2199

5. 2-Oxobutanoate formate lyase (OBTFL), EC 2.3.1, 2.3.1.54
   2-Oxobutanoate + Coenzyme A -> Formate + Propanoyl-CoA  (cytosol)
   Genes: Photobacterium_phosphoreum_S22_bc18__testmultiplegenomes.RAST.CDS.1881